AGORA2 Bacillus fordii DSM 16014: Galactose metabolism
Organism: Bacillus fordii DSM 16014
5 reactions and 3 genes.

reaction | equation | compartment | EC | gene rule | PMID
2-dehydro-3-deoxy-6-phosphogalactonate aldolase | 2-Dehydro-3-deoxy-D-galactonate 6-phosphate <=> Glyceraldehyde 3-phosphate + Pyruvate | cytosol | 4.1.2.21 | g.29556.CDS.408 | -
Galactokinase | ATP + D-Galactose => ADP + D-galactopyranose 1-phosphate + H+ | cytosol | 2.7.1.6 | - | -
UDPglucose-Hexose-1-Phosphate Uridylyltransferase | D-galactopyranose 1-phosphate + UDPglucose <=> D-Glucose 1-phosphate + UDP-D-galactose(2-) | cytosol | 2.7.7.12 | - | -
UTP-Glucose-1-Phosphate Uridylyltransferase | D-Glucose 1-phosphate + H+ + UTP <=> Diphosphate + UDPglucose | cytosol | 2.7.7.9 | g.29556.CDS.3638 | -
UDPglucose 4-Epimerase | UDPglucose <=> UDP-D-galactose(2-) | cytosol | 5.1.3.2 | g.29556.CDS.3869 | -